FMN biosynthesis in Oceanisphaera arctica

Class: Cofactor biosynthesis. Proteins placed by automatic annotation (unreviewed entries).

Sub-pathway: FMN from riboflavin (ATP route)
Step 1 of 1: riboflavin kinase (EC 2.7.1.26); FAD synthase (EC 2.7.7.2). Genes: UN63_04905 (A0A2P5TP02)
  riboflavin + ATP = FMN + ADP + H(+) [RHEA:14357]
  FMN + ATP + H(+) = FAD + diphosphate [RHEA:17237]
